Organism: Zea mays Ki11
Source: MaizeGDB_E2P2_Ki11 E2P2 pathway table (computationally predicted pathway/genome database)

Steps:
1. D-myo-inositol (1,4,5)-trisphosphate + ATP => H+ + D-myo-inositol (1,3,4,5)-tetrakisphosphate + ADP (EC 2.7.1.127)
   no enzyme is linked to this step in the database
   follows step 2
2. D-myo-inositol (1,3,4,5)-tetrakisphosphate + H2O => D-myo-inositol (1,4,5)-trisphosphate + phosphate (EC 3.1.3.62)
   enzyme: multiple inositol-polyphosphate phosphatase, encoded by Zm00030ab062220
3. D-myo-inositol (1,3,4,5)-tetrakisphosphate + H2O => D-myo-inositol (1,3,4)-trisphosphate + phosphate (EC 3.1.3.56)
   enzyme: inositol-polyphosphate 5-phosphatase, encoded by Zm00030ab009650, Zm00030ab102210, Zm00030ab294970, Zm00030ab308050, Zm00030ab319550
   follows step 1

Genes (6): Zm00030ab062220, Zm00030ab009650, Zm00030ab102210, Zm00030ab294970, Zm00030ab308050, Zm00030ab319550

The pathway described above is: D-myo-inositol (1,3,4)-trisphosphate biosynthesis

Identifier: PWY-6364
Pathway class: Cyclitol Biosynthesis
Linked pathways: D-myo-inositol (1,4,5)-trisphosphate -> D-myo-inositol (1,4,5)-trisphosphate biosynthesis
Evidence in the reference record: computational

Summary (from the reference record of this pathway):
D-myo-inositol (1,4,5)-trisphosphate is a secondary messenger molecule used in signal transduction and lipid signaling in eukaryotic cells. It mediates the biological response of a large number of hormones and neurotransmitters in target cells by regulating calcium release from intracellular stores. D-myo-inositol (1,4,5)-trisphosphate is synthesized by hydrolysis of phosphatidylinositol 4,5-bisphosphate (PIP2), a phospholipid that is located in the plasma membrane, by the action of phospholipase C, as described in D-myo-inositol (1,4,5)-trisphosphate biosynthesis. Once formed, the levels of D-myo-inositol (1,4,5)-trisphosphate are tightly regulated by two mechanisms. In the first mechanism the compound is dephosphorylated to D-myo-inositol (1,4)-bisphosphate [PMID 6285891, 6095097], initiating a pathway that recycles the inositol moiety to the plasma membrane as posphatidylinositols (see D-myo-inositol (1,4,5)-trisphosphate degradation). In the second mechanism, which is described here, D-myo-inositol (1,4,5)-trisphosphate is phosphorylated by inositol 1,4,5-trisphosphate 3-kinase to D-myo-inositol (1,3,4,5)-tetrakisphosphate. This compound has been suggested to have roles in controlling calcium homeostasis, transferring calcium between intracellular stores, and/or regulating calcium entry across the plasma membrane [PMID 1659392]. It may also play a role in regulating cross-talk between the calcium and other signaling pathways. A D-myo-inositol (1,3,4,5)-tetrakisphosphate-binding protein has been identified that can stimulate the GTPase activity of the ras and rap small GTP binding proteins [PMID 7637787, 9038348]. In fungi and in plants D-myo-inositol (1,3,4,5)-tetrakisphosphate is phosphorylated further to D-myo-inositol 1,3,4,5,6-pentakisphosphate and eventually 1D-myo-inositol 1,2,3,4,5,6-hexakisphosphate [PMID 2550825, 2548474], as described in 1D-myo-inositol hexakisphosphate biosynthesis I (from Ins(1,4,5)P3). However, in mammals D-myo-inositol (1,3,4,5)-tetrakisphosphate is cleaved to D-myo-inositol (1,3,4)-trisphosphate [PMID 3010126], and synthesis of 1D-myo-inositol 1,2,3,4,5,6-hexakisphosphate proceeds from there, as described in 1D-myo-inositol hexakisphosphate biosynthesis II (mammalian). D-myo-inositol (1,3,4)-trisphosphate also acts as a link between the degree and duration of receptor-dependent phospholipase C activation (expressed as levels of D-myo-inositol (1,4,5)-trisphosphate and thus D-myo-inositol (1,3,4)-trisphosphate) and the generation of other second messenger compounds such as D-myo-inositol (1,4,5,6)-tetrakisphosphate and D-myo-inositol (3,4,5,6)-tetrakisphosphate (see D-myo-inositol (1,4,5,6)-tetrakisphosphate biosynthesis and D-myo-inositol (3,4,5,6)-tetrakisphosphate biosynthesis).
